Pathway: Galactose metabolism - Epinephelus lanceolatus (giant grouper)
KEGG pathway ely00052
Organism: Epinephelus lanceolatus (giant grouper) (Eukaryotes > Animals > Fishes > other Teleostei)
Projected from a reference pathway through KEGG orthologs, so not all of it need apply to this organism.
Class: Metabolism > Carbohydrate metabolism

[Galactose degradation, Leloir pathway, galactose => alpha-D-glucose-1P (module M00632, complete in this genome)]
1. D-Galactose <=> alpha-D-Galactose (R10619, EC 5.1.3.3). Catalysed by aldose 1-epimerase: galm (117248451).
2. alpha-D-Galactose => alpha-D-Galactose 1-phosphate. ATP + alpha-D-Galactose <=> ADP + alpha-D-Galactose 1-phosphate (R01092, EC 2.7.1.6). Catalysed by galactokinase: galk1 (117247438), 117247472.
3. alpha-D-Galactose 1-phosphate + UDP-glucose <=> UDP-alpha-D-galactose + D-Glucose 1-phosphate. UDP-glucose + alpha-D-Galactose 1-phosphate <=> D-Glucose 1-phosphate + UDP-alpha-D-galactose (R00955, EC 2.7.7.12). Catalysed by UDPglucose--hexose-1-phosphate uridylyltransferase: galt (117269328).
4. UDP-alpha-D-galactose <=> UDP-glucose. UDP-glucose <=> UDP-alpha-D-galactose (R00291, EC 5.1.3.2). Catalysed by UDP-glucose 4-epimerase: gale (117266797).

[Further reactions]
- D-Galactose <=> Galactitol. D-Galactose + NADH + H+ <=> Galactitol + NAD+ (R01093, EC 1.1.1.21). Catalysed by aldehyde reductase: 117248943.
- D-Tagatose 6-phosphate <=> D-Tagatose 1,6-bisphosphate. D-Tagatose 6-phosphate + ATP <=> D-Tagatose 1,6-bisphosphate + ADP (R03236, EC 2.7.1.11). Catalysed by 6-phosphofructokinase 1: pfkla (117251479), pfkmb (117256183), pfkma (117258665), pfkpa (117264372), 117272085.
- D-Tagatose 6-phosphate <=> D-Tagatose 1,6-bisphosphate. CTP + D-Tagatose 6-phosphate <=> CDP + D-Tagatose 1,6-bisphosphate (R03237, EC 2.7.1.11). Catalysed by 6-phosphofructokinase 1: pfkla, pfkmb, pfkma, pfkpa, 117272085.
- D-Tagatose 6-phosphate <=> D-Tagatose 1,6-bisphosphate. UTP + D-Tagatose 6-phosphate <=> UDP + D-Tagatose 1,6-bisphosphate (R03238, EC 2.7.1.11). Catalysed by 6-phosphofructokinase 1: pfkla, pfkmb, pfkma, pfkpa, 117272085.
- D-Tagatose 6-phosphate <=> D-Tagatose 1,6-bisphosphate. ITP + D-Tagatose 6-phosphate <=> IDP + D-Tagatose 1,6-bisphosphate (R03239, EC 2.7.1.11). Catalysed by 6-phosphofructokinase 1: pfkla, pfkmb, pfkma, pfkpa, 117272085.
- D-Galactose <=> Galactitol. D-Galactose + NADPH + H+ <=> Galactitol + NADP+ (R01095, EC 1.1.1.21). Catalysed by aldehyde reductase: 117248943.
- UDP-alpha-D-galactose => Lactose. UDP-alpha-D-galactose + D-Glucose <=> UDP + Lactose (R00503, EC 2.4.1.22). Catalysed by beta-1,4-galactosyltransferase 1: 117250533, 117250550, 117250570, b4galt1l (117256405), 117264448, 117264493, 117264494, 117265022, 117265080; beta-1,4-galactosyltransferase 2: b4galt2 (117272280).
- Lactose => alpha-D-Glucose + D-Galactose. Lactose + H2O <=> alpha-D-Glucose + D-Galactose (R01678, EC 3.2.1.108, 3.2.1.23). Catalysed by lactase-phlorizin hydrolase: 117248075, 117251770; beta-galactosidase: glb1 (117254759).
- alpha-D-Glucose <=> alpha-D-Glucose 6-phosphate. ATP + alpha-D-Glucose <=> ADP + alpha-D-Glucose 6-phosphate (R01786, EC 2.7.1.1, 2.7.1.2). Catalysed by hexokinase: hk2 (117252666), 117255022, hk1 (117255034), 117255306, 117272382; glucokinase: gck (117252119).
- alpha-D-Glucose 6-phosphate <=> alpha-D-Glucose. alpha-D-Glucose 6-phosphate + H2O <=> alpha-D-Glucose + Orthophosphate (R01788, EC 3.1.3.9). Catalysed by glucose-6-phosphatase: g6pc3 (117246703), g6pc1a.2 (117247608), g6pc1a.1 (117247677), 117251650, 117268811.
- alpha-D-Galactosyl-(1->3)-1D-myo-inositol <=> D-Galactose + myo-Inositol. alpha-D-Galactosyl-(1->3)-1D-myo-inositol + H2O <=> myo-Inositol + D-Galactose (R01194, EC 3.2.1.22). Catalysed by alpha-galactosidase: gla (117261455).
- Raffinose => Sucrose. Raffinose + H2O <=> D-Galactose + Sucrose (R01103, EC 3.2.1.22). Catalysed by alpha-galactosidase: gla.
- Sucrose => D-Glucose + D-Fructose. Sucrose + H2O <=> D-Fructose + D-Glucose (R00801, EC 3.2.1.20). Catalysed by maltase-glucoamylase: si (117259220); lysosomal alpha-glucosidase: gaa2 (117255627), gaa (117269051); neutral alpha-glucosidase C: ganc (117267432).
- Melibiose => D-Galactose + D-Glucose. Melibiose + H2O <=> D-Galactose + D-Glucose (R01101, EC 3.2.1.22). Catalysed by alpha-galactosidase: gla.
- Stachyose => D-Galactose + Raffinose. Stachyose + H2O <=> Raffinose + D-Galactose (R03634, EC 3.2.1.22). Catalysed by alpha-galactosidase: gla.
- D-Gal alpha 1->6D-Gal alpha 1->6D-Glucose => Melibiose + D-Galactose. D-Gal alpha 1->6D-Gal alpha 1->6D-Glucose + H2O <=> D-Galactose + Melibiose (R05549, EC 3.2.1.22). Catalysed by alpha-galactosidase: gla.
- D-Glucose 1-phosphate <=> UDP-glucose. UTP + D-Glucose 1-phosphate <=> Diphosphate + UDP-glucose (R00289, EC 2.7.7.9). Catalysed by UTP--glucose-1-phosphate uridylyltransferase: ugp2b (117248726), 117255460.
- D-Glucose 1-phosphate <=> alpha-D-Glucose 6-phosphate (R00959, EC 5.4.2.2). Catalysed by phosphoglucomutase: pgm1 (117254404), 117271579; phosphoglucomutase / phosphopentomutase: pgm2 (117256042).
- 3-beta-D-Galactosyl-sn-glycerol <=> Glycerol + D-Galactose. 3-beta-D-Galactosyl-sn-glycerol + H2O <=> D-Galactose + Glycerol (R01104, EC 3.2.1.22). Catalysed by alpha-galactosidase: gla.
- Epimelibiose <=> D-Mannose + D-Galactose. Epimelibiose + H2O <=> D-Mannose + D-Galactose (R01329, EC 3.2.1.22). Catalysed by alpha-galactosidase: gla.
- Melibiitol <=> D-Sorbitol + D-Galactose. Melibiitol + H2O <=> D-Sorbitol + D-Galactose (R02926, EC 3.2.1.22). Catalysed by alpha-galactosidase: gla.

[Modules complete in this genome]
- Galactose degradation, Leloir pathway, galactose => alpha-D-glucose-1P (M00632)
- UDP-Gal biosynthesis, Gal => UDP-Gal (M00554)
